Betaine biosynthesis via choline pathway in Chrysochromulina tobinii

Class: Amine and polyamine biosynthesis. Proteins placed by automatic annotation (unreviewed entries).

Sub-pathway: betaine aldehyde from choline (monooxygenase route)
Step 1 of 1: choline monooxygenase (EC 1.14.15.7). Genes: Ctob_011458 (A0A0M0JUD8)
  choline + 2 reduced [2Fe-2S]-[ferredoxin] + O2 + 2 H(+) = betaine aldehyde hydrate + 2 oxidized [2Fe-2S]-[ferredoxin] + H2O [RHEA:17769]
